Organism: Fundidesulfovibrio magnetotacticus. Proteins placed by automatic annotation (unreviewed entries).

Member: molybdopterin synthase (EC 2.8.1.12). Genes: NNJEOMEG_03150 (A0A6V8LXI2)
  2 [molybdopterin-synthase sulfur-carrier protein]-C-terminal-Gly-aminoethanethioate + cyclic pyranopterin phosphate + H2O = molybdopterin + 2 [molybdopterin-synthase sulfur-carrier protein]-C-terminal Gly-Gly + 2 H(+) [RHEA:26333]
Member: molybdopterin adenylyltransferase (EC 2.7.7.75). Genes: mog (NNJEOMEG_01772, A0A6V8LQC3)
  molybdopterin + ATP + H(+) = adenylyl-molybdopterin + diphosphate [RHEA:31331]
Member: molybdopterin molybdotransferase (EC 2.10.1.1). Genes: moeA_2 (NNJEOMEG_01547, A0A6V8LM01), moeA_1 (NNJEOMEG_01546, A0A6V8LM09), cinA_1 (NNJEOMEG_00002, A0A6V8LNU2)
  adenylyl-molybdopterin + molybdate = Mo-molybdopterin + AMP + H(+) [RHEA:35047]
Member: GTP 3',8-cyclase (EC 4.1.99.22). Genes: moaA_2 (NNJEOMEG_01545, A0A6V8LT00)
  GTP + AH2 + S-adenosyl-L-methionine = (8S)-3',8-cyclo-7,8-dihydroguanosine 5'-triphosphate + 5'-deoxyadenosine + L-methionine + A + H(+) [RHEA:49576]
Member: cyclic pyranopterin monophosphate synthase (EC 4.6.1.17). Genes: moaC (NNJEOMEG_02147, A0A6V8M1H5)
  (8S)-3',8-cyclo-7,8-dihydroguanosine 5'-triphosphate = cyclic pyranopterin phosphate + diphosphate [RHEA:49580]
Other members. Genes: cinA_2 (NNJEOMEG_01477, A0A6V8LLS9)

Pathway: molybdopterin biosynthesis (cofactor biosynthesis) in Fundidesulfovibrio magnetotacticus.
